A KEGG organism pathway
Organism: Microbacterium maritypicum (Prokaryotes > Bacteria > Actinomycetota > Microbacterium)
Genes are placed on KEGG's reference pathway by orthology. The organism may not use every step.

[Reactions]
- Digalactosylceramide => Galactosylceramide. Digalactosylceramide + H2O <=> Galactosylceramide + D-Galactose (R04019, EC 3.2.1.22). Catalysed by alpha-galactosidase: NMQ05_17315.
- Gangliotriaosylceramide-II3 sulfate => Lactosylceramide sulfate. Gangliotriaosylceramide-II3 sulfate + H2O <=> Lactosylceramide sulfate + N-Acetyl-D-galactosamine (R12963, EC 3.2.1.52). Catalysed by hexosaminidase: NMQ05_05620.
- GM4 => Galactosylceramide. Galactosylceramide + N-Acetylneuraminate <=> GM4 + H2O (R04018, EC 3.2.1.18). Catalysed by sialidase-1: NMQ05_17640.
- Globoside => alpha-D-Galactosyl-(1->4)-beta-D-galactosyl-(1->4)-beta-D-glucosyl-(1<->1)-ceramide. alpha-D-Galactosyl-(1->4)-beta-D-galactosyl-(1->4)-beta-D-glucosyl-(1<->1)-ceramide + N-Acetyl-D-galactosamine <=> Globoside + H2O (R04184, EC 3.2.1.52). Catalysed by hexosaminidase: NMQ05_05620.
- alpha-D-Galactosyl-(1->4)-beta-D-galactosyl-(1->4)-beta-D-glucosyl-(1<->1)-ceramide => Lactosylceramide. alpha-D-Galactosyl-(1->4)-beta-D-galactosyl-(1->4)-beta-D-glucosyl-(1<->1)-ceramide + H2O <=> D-Galactose + Lactosylceramide (R03618, EC 3.2.1.22). Catalysed by alpha-galactosidase: NMQ05_17315.
- N-Acetyl-D-galactosaminyl-(N-acetylneuraminyl)-D-galactosyl-D-glucosylceramide => GM3. N-Acetyl-D-galactosaminyl-(N-acetylneuraminyl)-D-galactosyl-D-glucosylceramide + H2O <=> GM3 + N-Acetyl-D-galactosamine (R04586, EC 3.2.1.52). Catalysed by hexosaminidase: NMQ05_05620.
- GM3 => Lactosylceramide. Lactosylceramide + N-Acetylneuraminate <=> GM3 + H2O (R03491, EC 3.2.1.18). Catalysed by sialidase-1: NMQ05_17640.
- GA2 => Lactosylceramide. GA2 + H2O <=> Lactosylceramide + N-Acetyl-D-galactosamine (R03492, EC 3.2.1.52). Catalysed by hexosaminidase: NMQ05_05620.

This pathway is Sphingolipid metabolism - Microbacterium maritypicum.
KEGG pathway mliq00600
Class: Metabolism > Lipid metabolism
